# Nitrotoluene degradation - Vreelandella neptunia ATCC BAA-805
KEGG pathway hnp00633
Organism: Vreelandella neptunia ATCC BAA-805 (Prokaryotes > Bacteria > other Gammaproteobacteria > Vreelandella)
Derived from the reference map by orthology, which does not show that the pathway is active here.
Class: Metabolism > Xenobiotics biodegradation and metabolism

Reactions
  Trinitrotoluene => 4-Hydroxylamino-2,6-dinitrotoluene. Trinitrotoluene + 2 NADPH + 2 H+ <=> 4-Hydroxylamino-2,6-dinitrotoluene + 2 NADP+ + H2O (R08014, EC 1.-.-.-). Catalysed by N-ethylmaleimide reductase: SR894_18450.
  Trinitrotoluene => 4-Hydroxylamino-2,6-dinitrotoluene. Trinitrotoluene + 2 NADH + 2 H+ <=> 4-Hydroxylamino-2,6-dinitrotoluene + 2 NAD+ + H2O (R08017, EC 1.-.-.-). Catalysed by N-ethylmaleimide reductase: SR894_18450.
  Trinitrotoluene => 2-Hydroxylamino-4,6-dinitrotoluene. Trinitrotoluene + 2 NADH + 2 H+ <=> 2-Hydroxylamino-4,6-dinitrotoluene + 2 NAD+ + H2O (R08042, EC 1.-.-.-). Catalysed by N-ethylmaleimide reductase: SR894_18450.
